Dimethylallyl diphosphate biosynthesis in Rhodospira trueperi

Class: Isoprenoid biosynthesis. Proteins placed by automatic annotation (unreviewed entries).

Sub-pathway: dimethylallyl diphosphate from (2E)-4-hydroxy-3-methylbutenyl diphosphate
Step 1 of 1: 4-hydroxy-3-methylbut-2-enyl diphosphate reductase (EC 1.17.7.4). Genes: ispH (SAMN05421720_11364, A0A1G7G3C9)
  isopentenyl diphosphate + 2 oxidized [2Fe-2S]-[ferredoxin] + H2O = (2E)-4-hydroxy-3-methylbut-2-enyl diphosphate + 2 reduced [2Fe-2S]-[ferredoxin] + 2 H(+) [RHEA:24488]
  dimethylallyl diphosphate + 2 oxidized [2Fe-2S]-[ferredoxin] + H2O = (2E)-4-hydroxy-3-methylbut-2-enyl diphosphate + 2 reduced [2Fe-2S]-[ferredoxin] + 2 H(+) [RHEA:24825]
